IMP biosynthesis via de novo pathway in Coraliomargarita akajimensis DSM 45221

Class: Purine metabolism. Proteins placed by automatic annotation (unreviewed entries).

Sub-pathway: IMP from 5-formamido-1-(5-phospho-D-ribosyl)imidazole-4-carboxamide
Step 1 of 1: IMP cyclohydrolase (EC 3.5.4.10); phosphoribosylaminoimidazolecarboxamide formyltransferase (EC 2.1.2.3). Genes: purH (Caka_1289, D5EIR0)
  IMP + H2O = 5-formamido-1-(5-phospho-D-ribosyl)imidazole-4-carboxamide [RHEA:18445]
  (6R)-10-formyltetrahydrofolate + 5-amino-1-(5-phospho-beta-D-ribosyl)imidazole-4-carboxamide = 5-formamido-1-(5-phospho-D-ribosyl)imidazole-4-carboxamide + (6S)-5,6,7,8-tetrahydrofolate [RHEA:22192]

Sub-pathway: N(1)-(5-phospho-D-ribosyl)glycinamide from 5-phospho-alpha-D-ribose 1-diphosphate
Step 2 of 2: phosphoribosylamine--glycine ligase (EC 6.3.4.13). Genes: purD (Caka_0388, D5EMK7)
  5-phospho-beta-D-ribosylamine + glycine + ATP = N(1)-(5-phospho-beta-D-ribosyl)glycinamide + ADP + phosphate + H(+) [RHEA:17453]

Sub-pathway: N(2)-formyl-N(1)-(5-phospho-D-ribosyl)glycinamide from N(1)-(5-phospho-D-ribosyl)glycinamide (10-formyl THF route)
Step 1 of 1: phosphoribosylglycinamide formyltransferase 1 (EC 2.1.2.2). Genes: purN (Caka_2057, D5ELD9)
  N(1)-(5-phospho-beta-D-ribosyl)glycinamide + (6R)-10-formyltetrahydrofolate = N(2)-formyl-N(1)-(5-phospho-beta-D-ribosyl)glycinamide + (6S)-5,6,7,8-tetrahydrofolate + H(+) [RHEA:15053]

Sub-pathway: N(2)-formyl-N(1)-(5-phospho-D-ribosyl)glycinamide from N(1)-(5-phospho-D-ribosyl)glycinamide (formate route)
Step 1 of 1: phosphoribosylglycinamide formyltransferase 2 (EC 6.3.1.21). Genes: purT (Caka_3042, D5EI15)
  N(1)-(5-phospho-beta-D-ribosyl)glycinamide + formate + ATP = N(2)-formyl-N(1)-(5-phospho-beta-D-ribosyl)glycinamide + ADP + phosphate + H(+) [RHEA:24829]

Sub-pathway: 5-amino-1-(5-phospho-D-ribosyl)imidazole from N(2)-formyl-N(1)-(5-phospho-D-ribosyl)glycinamide
Step 1 of 2: phosphoribosylformylglycinamidine synthase (EC 6.3.5.3). Genes: purL (Caka_0148, D5EL74)
  N(2)-formyl-N(1)-(5-phospho-beta-D-ribosyl)glycinamide + L-glutamine + ATP + H2O = 2-formamido-N(1)-(5-O-phospho-beta-D-ribosyl)acetamidine + L-glutamate + ADP + phosphate + H(+) [RHEA:17129]
Step 2 of 2: phosphoribosylformylglycinamidine cyclo-ligase (EC 6.3.3.1). Genes: Caka_2283 (D5EMR0)
  2-formamido-N(1)-(5-O-phospho-beta-D-ribosyl)acetamidine + ATP = 5-amino-1-(5-phospho-beta-D-ribosyl)imidazole + ADP + phosphate + H(+) [RHEA:23032]

Sub-pathway: 5-amino-1-(5-phospho-D-ribosyl)imidazole-4-carboxylate from 5-amino-1-(5-phospho-D-ribosyl)imidazole (N5-CAIR route)
Step 1 of 2: 5-(carboxyamino)imidazole ribonucleotide synthase (EC 6.3.4.18). Genes: purK (Caka_2016, D5EL98)
  5-amino-1-(5-phospho-beta-D-ribosyl)imidazole + hydrogencarbonate + ATP = 5-carboxyamino-1-(5-phospho-D-ribosyl)imidazole + ADP + phosphate + 2 H(+) [RHEA:19317]
Step 2 of 2: 5-(carboxyamino)imidazole ribonucleotide mutase (EC 5.4.99.18). Genes: purE (Caka_2015, D5EL97)
  5-carboxyamino-1-(5-phospho-D-ribosyl)imidazole + H(+) = 5-amino-1-(5-phospho-D-ribosyl)imidazole-4-carboxylate [RHEA:13193]

Sub-pathway: 5-amino-1-(5-phospho-D-ribosyl)imidazole-4-carboxamide from 5-amino-1-(5-phospho-D-ribosyl)imidazole-4-carboxylate
Step 1 of 2: phosphoribosylaminoimidazolesuccinocarboxamide synthase (EC 6.3.2.6). Genes: purC (Caka_1147, D5EIA2)
  5-amino-1-(5-phospho-D-ribosyl)imidazole-4-carboxylate + L-aspartate + ATP = (2S)-2-[5-amino-1-(5-phospho-beta-D-ribosyl)imidazole-4-carboxamido]succinate + ADP + phosphate + 2 H(+) [RHEA:22628]
Step 2 of 2: adenylosuccinate lyase (EC 4.3.2.2). Genes: Caka_2311 (D5EMT8)
  N(6)-(1,2-dicarboxyethyl)-AMP = fumarate + AMP [RHEA:16853]
  (2S)-2-[5-amino-1-(5-phospho-beta-D-ribosyl)imidazole-4-carboxamido]succinate = 5-amino-1-(5-phospho-beta-D-ribosyl)imidazole-4-carboxamide + fumarate [RHEA:23920]

Sub-pathway: formate from 10-formyl-5,6,7,8-tetrahydrofolate
Step 1 of 1: formyltetrahydrofolate deformylase (EC 3.5.1.10). Genes: purU (Caka_2505, D5EP11)
  (6R)-10-formyltetrahydrofolate + H2O = (6S)-5,6,7,8-tetrahydrofolate + formate + H(+) [RHEA:19833]
